One subsystem of EMBL GEMs Brachybacterium nesterenkovii CIP104813, a genome-scale metabolic model of Brachybacterium nesterenkovii CIP104813: 3 reactions and 3 genes.
The model file names no subsystems; reactions are grouped by the subsystem or pathway that their identifiers have in BiGG, VMH, KEGG or MetaCyc, so a group may be only a fragment of its pathway.

1. Pyruvate carboxylase, EC 6.4.1.1
   ATP + Bicarbonate + Pyruvate => ADP + H+ + Oxaloacetate + Phosphate  (cytosol)
   Genes: WP_087102754.1

2. Pyruvate dehydrogenase (dihydrolipoamide dehydrogenase) reversible, EC 1.8.1.4
   NAD+ + Dihydrolipoamide => H+ + NADH + Lipoamide  (cytosol)
   Genes: WP_055085869.1 or WP_087102014.1

3. Oxoglutarate dehydrogenase (lipoamide), EC 1.2.4.2
   2-Oxoglutarate + H+ + Lipoamide <=> CO2 + S Succinyldihydrolipoamide  (cytosol)

Subsystem: TCA cycle